Malonyl-CoA biosynthesis in Chryseobacterium ureilyticum

Class: Lipid metabolism. Proteins placed by automatic annotation (unreviewed entries).

Sub-pathway: malonyl-CoA from acetyl-CoA
Step 1 of 1: biotin carboxylase (EC 6.3.4.14). Genes: SAMN05421786_102648 (A0A1N7MJR7)
  N(6)-biotinyl-L-lysyl-[protein] + hydrogencarbonate + ATP = N(6)-carboxybiotinyl-L-lysyl-[protein] + ADP + phosphate + H(+) [RHEA:13501]
Step 1 of 1: acetyl-CoA carboxytransferase (EC 2.1.3.15). Genes: accA (SAMN05421786_102661, A0A1N7MJR1), accD (SAMN05421786_103176, A0A1N7N3U1)
  N(6)-carboxybiotinyl-L-lysyl-[protein] + acetyl-CoA = N(6)-biotinyl-L-lysyl-[protein] + malonyl-CoA [RHEA:54728]
